Nucleotide metabolism > purines > catabolism > S-allantoin synthase (TTL)
Daucus carota, MapMan bin assignment (PLAZA 5.0)

Identifier: 6.1.5.6
Parent bin: Nucleotide metabolism > purines > catabolism

Genes assigned to this bin (2):
- DCAR_029548
- DCAR_025012
